N(7)-methylguanine-tRNA biosynthesis in Secundilactobacillus oryzae JCM 18671

Class: tRNA modification. Proteins placed by automatic annotation (unreviewed entries).

Member: tRNA (guanine(46)-N(7))-methyltransferase (EC 2.1.1.33). Genes: trmB (LOSG293_011070, A0A081BG40)
  guanosine(46) in tRNA + S-adenosyl-L-methionine = N(7)-methylguanosine(46) in tRNA + S-adenosyl-L-homocysteine [RHEA:42708]
